Organism: Clostridium chromiireducens. Proteins placed by automatic annotation (unreviewed entries).

Sub-pathway: AMP from ADP
Step 1 of 1: adenylate kinase (EC 2.7.4.3). Genes: adk (CLCHR_00480, A0A1V4J2D9)
  AMP + ATP = 2 ADP [RHEA:12973]

Sub-pathway: AMP from adenine
Step 1 of 1: adenine phosphoribosyltransferase (EC 2.4.2.7). Genes: apt (CLCHR_34570, A0A1V4IHS8)
  AMP + diphosphate = 5-phospho-alpha-D-ribose 1-diphosphate + adenine [RHEA:16609]

Pathway: AMP biosynthesis via salvage pathway (purine metabolism) in Clostridium chromiireducens.
